Organism: Mycolicibacterium vaccae ATCC 25954. Proteins placed by automatic annotation (unreviewed entries).

Other members. Genes: MVAC_12588 (K0VDN9)

Pathway: cell wall polysaccharide biosynthesis (cell wall biogenesis) in Mycolicibacterium vaccae ATCC 25954.
